CMP-3-deoxy-D-manno-octulosonate biosynthesis in Oricola thermophila

Class: Nucleotide-sugar biosynthesis. Proteins placed by automatic annotation (unreviewed entries).

Sub-pathway: CMP-3-deoxy-D-manno-octulosonate from 3-deoxy-D-manno-octulosonate and CTP
Step 1 of 1: 3-deoxy-manno-octulosonate cytidylyltransferase (EC 2.7.7.38). Genes: kdsB (HTY61_13805, A0A6N1VIA2)
  3-deoxy-alpha-D-manno-oct-2-ulosonate + CTP = CMP-3-deoxy-beta-D-manno-octulosonate + diphosphate [RHEA:23448]
